HDR through MMEJ (alt-NHEJ)

Organism: Mus musculus
Source: Reactome R-MMU-5685939

Inferred computationally, by protein orthology, from the curated human pathway; names of forms and residue numbers follow that pathway's proteins.

Evidence (PubMed): 25643323, 25201414, 25789972, 16012167, 25642960, 25642963, 20483915, 19357644, 21816818

Parent pathway: Homology Directed Repair

Steps in order:

Step 1: MRN complex binds RBBP8
Equation: DNA DSBs:MRN + RBBP8 homotetramer → DNA DSB:MRN:RBBP8
Compartment: nucleoplasm
Where:
  DNA DSBs:MRN = complex of DNA double-strand break ends, MRN
  MRN = complex of RAD50, NBN, MRE11A
  RBBP8 homotetramer = complex of 4 RBBP8
  DNA DSB:MRN:RBBP8 = complex of DNA DSBs:MRN, RBBP8 homotetramer
Evidence (PubMed): 16012167, 19357644, 20647759
Follows, from another pathway: MRN complex binds DNA double strand breaks (in Sensing of DNA Double Strand Breaks); SIRT6 deacetylates RBBP8 (in Processing of DNA double-strand break ends)
Followed by: step 2

Step 2: MRN and RBBP8 resect DNA DSBs in MMEJ
Equation: H2O + DNA DSB:MRN:RBBP8 → Microhomologous 3'-ssDNA overhangs-DSB:MRN:RBBP8 + dNTP
Compartment: nucleoplasm
Enzyme or catalyst: DNA DSB:MRN:RBBP8, DNA endonuclease activity
Where:
  Microhomologous 3'-ssDNA overhangs-DSB:MRN:RBBP8 = complex of Microhomologous 3'-ssDNA overhangs-DSB:MRN, RBBP8 homotetramer
  Microhomologous 3'-ssDNA overhangs-DSB:MRN = complex of microhomologous 3'-ssDNA overhangs-DSB, MRN
  dNTP = 2'-deoxyribonucleoside triphosphate
Evidence (PubMed): 19357644, 20647759
Followed by: step 3

Step 3: PARP1 or PARP2, FEN1 and POLQ are recruited to MMEJ site
Equation: Microhomologous 3'-ssDNA overhangs-DSB:MRN:RBBP8 + FEN1 + POLQ homodimer + PARP1,PARP2 dimers → Annealed microhomologous 3'-ssDNA overhangs-DSB:MRN:RBBP8:PARP1,PARP2:FEN1:POLQ
Compartment: nucleoplasm
Where:
  POLQ homodimer = complex of 2 POLQ
  PARP1,PARP2 dimers = complex of 2 PARP1,PARP2
  PARP1,PARP2 = any of PARP1, PARP2
  Annealed microhomologous 3'-ssDNA overhangs-DSB:MRN:RBBP8:PARP1,PARP2:FEN1:POLQ = complex of FEN1, Annealed microhomologous 3'-ssDNA overhangs-DSB:MRN:RBBP8, POLQ homodimer, PARP1,PARP2 dimers
  Annealed microhomologous 3'-ssDNA overhangs-DSB:MRN:RBBP8 = complex of Annealed microhomologous 3'-ssDNA overhangs-DSB:MRN, RBBP8 homotetramer
  Annealed microhomologous 3'-ssDNA overhangs-DSB:MRN = complex of MRN, Annealed microhomologous 3'-ssDNA overhangs-DSB
Evidence (PubMed): 25643323, 11440997, 25789972, 25642960, 16012167, 15135726, 25642963, 11340072, 20483915
Followed by: step 4

Step 4: POLQ extends annealed 3'-ssDNA overhangs in MMEJ
Equation: dNTP + Annealed microhomologous 3'-ssDNA overhangs-DSB:MRN:RBBP8:PARP1,PARP2:FEN1:POLQ → Extended microhomologous 3'-ssDNA overhangs-flap-DSB:MRN:RBBP8:PARP1,PARP2:FEN1:POLQ + PPi
Compartment: nucleoplasm
Enzyme or catalyst: Annealed microhomologous 3'-ssDNA overhangs-DSB:MRN:RBBP8:PARP1,PARP2:FEN1:POLQ, DNA-directed DNA polymerase activity (active unit: POLQ homodimer) (EC 2.7.7.7)
Inhibitors (-): BRCA2 | RAD52 heptamer
Where:
  Extended microhomologous 3'-ssDNA overhangs-flap-DSB:MRN:RBBP8:PARP1,PARP2:FEN1:POLQ = complex of FEN1, POLQ homodimer, Extended microhomologous 3'-ssDNA overhangs-flap-DSB:MRN:RBBP8, PARP1,PARP2 dimers
  Extended microhomologous 3'-ssDNA overhangs-flap-DSB:MRN:RBBP8 = complex of Extended microhomologous 3'-ssDNA overhangs-flap-DSB:MRN, RBBP8 homotetramer
  Extended microhomologous 3'-ssDNA overhangs-flap-DSB:MRN = complex of MRN, Extended microhomologous 3'-ssDNA overhans-flap-DSB
  RAD52 heptamer = complex of 7 RAD52
Evidence (PubMed): 29133916, 25643323, 25642960, 25642963, 34616022
Followed by: step 5

Step 5: PARP1,PARP2 dimers bound to MMEJ sites autoPARylate
Equation: Extended microhomologous 3'-ssDNA overhangs-flap-DSB:MRN:RBBP8:PARP1,PARP2:FEN1:POLQ + NAD → NAM + PAR-PARP1,PAR-PARP2 dimers + POLQ homodimer + Extended microhomologous 3'-ssDNA overhangs-flap-DSB:MRN:RBBP8:FEN1
Compartment: nucleoplasm
Enzyme or catalyst: Extended microhomologous 3'-ssDNA overhangs-flap-DSB:MRN:RBBP8:PARP1,PARP2:FEN1:POLQ, NAD+ poly-ADP-ribosyltransferase activity (active unit: PARP1,PARP2 dimers) (EC 2.4.2.30)
Where:
  NAM = nicotinamide
  PAR-PARP1,PAR-PARP2 dimers = complex of 2 PAR-PARP1,PAR-PARP2
  PAR-PARP1,PAR-PARP2 = any of PAR-PARP1 (Parp1), PAR-PARP2 (Parp2)
  PAR-PARP1 (Parp1): with L-glutamyl-5-poly(ADP-ribose)
  PAR-PARP2 (Parp2): with L-glutamyl-5-poly(ADP-ribose)
  Extended microhomologous 3'-ssDNA overhangs-flap-DSB:MRN:RBBP8:FEN1 = complex of FEN1, Extended microhomologous 3'-ssDNA overhangs-flap-DSB:MRN:RBBP8
Evidence (PubMed): 11440997, 25642963, 8003475, 20483915
Followed by: step 6

Step 6: FEN1 cleaves displaced ssDNA flaps during MMEJ
Equation: H2O + Extended microhomologous 3'-ssDNA overhangs-flap-DSB:MRN:RBBP8:FEN1 → FEN1 + Extended microhomologous 3'-ssDNA overhangs-DSB:MRN:RBBP8 + 2 Flap
Compartment: nucleoplasm
Enzyme or catalyst: Extended microhomologous 3'-ssDNA overhangs-flap-DSB:MRN:RBBP8:FEN1, 5'-flap endonuclease activity (active unit: FEN1)
Where:
  Extended microhomologous 3'-ssDNA overhangs-DSB:MRN:RBBP8 = complex of Extended microhomologous 3'-ssDNA overhangs-DSB:MRN, RBBP8 homotetramer
  Extended microhomologous 3'-ssDNA overhangs-DSB:MRN = complex of Extended microhomologous 3'-ssDNA overhangs-DSB, MRN
Evidence (PubMed): 15561706, 25643323, 9214649, 25789972, 16012167
Followed by: step 7

Step 7: MRN recruits LIG3:XRCC1 to MMEJ sites
Equation: LIG3:XRCC1 + Extended microhomologous 3'-ssDNA overhangs-DSB:MRN:RBBP8 → Extended microhomologous 3'-ssDNA overhangs-DSB:MRN:RBBP8:LIG3:XRCC1
Compartment: nucleoplasm
Where:
  LIG3:XRCC1 = complex of LIG3, XRCC1
  Extended microhomologous 3'-ssDNA overhangs-DSB:MRN:RBBP8:LIG3:XRCC1 = complex of LIG3:XRCC1, Extended microhomologous 3'-ssDNA overhangs-DSB:MRN:RBBP8
Evidence (PubMed): 21816818
Followed by: step 8

Step 8: LIG3 ligates remaining SSBs in MMEJ
Equation: Extended microhomologous 3'-ssDNA overhangs-DSB:MRN:RBBP8:LIG3:XRCC1 → LIG3:XRCC1 + dsDNA with base substitutions and inter-MMEJ deletion + MRN + RBBP8 homotetramer
Compartment: nucleoplasm
Enzyme or catalyst: Extended microhomologous 3'-ssDNA overhangs-DSB:MRN:RBBP8:LIG3:XRCC1, DNA ligase activity (active unit: LIG3) (EC 6.5.1)
Evidence (PubMed): 25201414, 25789972, 21816818

Members (12): Brca2, Fen1, Lig3, Mre11a, Nbn, Parp1, Parp2, Polq, Rad50, Rad52, Rbbp8, Xrcc1